AGORA2 Actinomyces viscosus C505: Cell wall biosynthesis
Organism: Actinomyces viscosus C505
40 reactions and 29 genes.

reaction | equation | compartment | EC | gene rule | PMID
R07384 | CMP + 2 H+ + Plasmenylethanolamine <=> 1-Alkenyl-2-acylglycerol + CDP-ethanolamine(1-) | cytosol | - | g.2332.peg.2550 | -
CDP-glycerol polyglycerophosphate glycerophosphotransferase | N-Acetyl-beta-D-mannosaminyl-1,4-N-acetyl-D- glucosaminyldiphosphoundecaprenol + 45 CDPglycerol <=> 45 CMP + 45 H+ + Prenol-45n teichoic acid | cytosol | - | g.2332.peg.1625 and unknown gene | -
D-alanine-polyphosphoribitol ligase | 45 D-alanine + 45 ATP + Prenol-45n teichoic acid => 45 AMP + 45 H2O + 45 Diphosphate + Prenol-45n teichoic acid-alanine substituted | cytosol | - | - | -
Teichoic acid D-alanine substituted export | Peptidoglycan polymer (n-1 subunits) + Prenol-45n teichoic acid-alanine substituted <=> glycerol teichoic acid (n=45), linked, D-ala substituted + Undecaprenyl phosphate | cytosol | - | (g.2332.peg.1753 or g.2332.peg.1537) and unknown gene | -
UDP-N-acetylglucosamine:undecaprenylphosphate N-acetylglucosamine -1-phosphate transferase | UDP-N-acetyl-alpha-D-glucosamine(2-) + Undecaprenyl phosphate => UMP + Undecaprenyl diphospho N-acetyl-glucosamine | cytosol | 2.7.8.33 | g.2332.peg.1036 or g.2332.peg.1093 | -
Minor teichoic acid synthesis (n=30) | H2O + 30 UDP-N-acetyl-D-galactosamine(2-) + 30 UDPglucose <=> minor teichoic acid (acetylgalactosamine glucose phosphate, n=30) + 30 UDP + 30 UMP | cytosol | - | - | -
teichuronic acid n=45 unlinked GalNAc-GlcA repeated | 45 UDP-N-acetyl-D-galactosamine(2-) + 45 UDP-D-glucuronate <=> 45 H+ + teichuronic acid (GlcA + GalNac, 45 repeating unit) + 45 UDP + 45 UMP | cytosol | - | unknown genes and g.2332.peg.556 and unknown genes | -
phospho-N-acetylmuramoyl-pentapeptide-transferase (gamma-glutamate) | UDP-N-acetylmuramoyl-L-alanyl-gamma-D-glutamyl-L-lysyl-D-alanyl-D-alanine + Undecaprenyl phosphate => Undecaprenyl-diphospho-N-acetylmuramoyl-L-alanyl-gamma-D-glutamyl-L-lysyl-D-alanyl-D-alanine + UMP | cytosol | 2.7.8.13 | g.2332.peg.2550 | -
UDP-N-acetylglucosamine-N-acetylmuramyl-(pentapeptide)pyrophosphoryl-undecaprenol N-acetylglucosamine transferase | Undecaprenyl-diphospho-N-acetylmuramoyl-L-alanyl-gamma-D-glutamyl-L-lysyl-D-alanyl-D-alanine + UDP-N-acetyl-alpha-D-glucosamine(2-) => H+ + Undecaprenyl-diphospho-N-acetylmuramoyl-(N-acetylglucosamine)-L-alanyl-gamma-D-glutamyl-L-lysyl-D-alanyl-D-alanine + UDP | cytosol | 2.4.1.227 | g.2332.peg.2093 | -
glutamine synthetase (uaaGgla) | ATP + Ammonium + Undecaprenyl-diphospho-N-acetylmuramoyl-(N-acetylglucosamine)-L-alanyl-gamma-D-glutamyl-L-lysyl-D-alanyl-D-alanine => ADP + H+ + phosphate + Undecaprenyl-diphospho-N-acetylmuramoyl-(N-acetylglucosamine)-L-alanyl-D-isoglutaminyl-L-lysyl-D-alanyl-D-alanine | cytosol | 6.3.1.2 | g.2332.peg.432 or g.2332.peg.771 | -
phospho-N-acetylmuramoyl-pentapeptide-transferase (meso-2,6-diaminopimelate) | Undecaprenyl phosphate + UDP-N-acetylmuramoyl-L-alanyl-D-glutamyl-meso-2,6-diaminopimeloyl-D-alanyl-D-alanine => Undecaprenyl-diphospho-N-acetylmuramoyl-L-alanyl-D-glutamyl-meso-2,6-diaminopimeloyl-D-alanyl-D-alanine + UMP | cytosol | 2.7.8.13 | g.2332.peg.2550 | -
UDP-N-acetylglucosamine-N-acetylmuramyl-(pentapeptide)pyrophosphoryl-undecaprenol N-acetylglucosamine transferase | UDP-N-acetyl-alpha-D-glucosamine(2-) + Undecaprenyl-diphospho-N-acetylmuramoyl-L-alanyl-D-glutamyl-meso-2,6-diaminopimeloyl-D-alanyl-D-alanine => H+ + Undecaprenyl-diphospho-N-acetylmuramoyl-(N-acetylglucosamine)-L-ala-D-glu-meso-2,6-diaminopimeloyl-D-ala-D-ala + UDP | cytosol | 2.4.1.227 | g.2332.peg.2093 | -
glutamine synthetase (uaagmda) | ATP + Ammonium + Undecaprenyl-diphospho-N-acetylmuramoyl-(N-acetylglucosamine)-L-ala-D-glu-meso-2,6-diaminopimeloyl-D-ala-D-ala => ADP + H+ + phosphate + Undecaprenyl-diphospho-N-acetylmuramoyl-(N-acetylglucosamine)-L-alanyl-D-glutaminyl-meso-2,6-diaminopimeloyl-D-alanyl-D-alanine | cytosol | 6.3.1.2 | g.2332.peg.432 or g.2332.peg.771 | -
Peptidoglycan subunit synthesis | Peptidoglycan polymer (n-1 subunits) + H+ + Undecaprenyl-diphospho-N-acetylmuramoyl-(N-acetylglucosamine)-L-ala-D-glu-meso-2,6-diaminopimeloyl-D-ala-D-ala => Peptidoglycan polymer (n subunits) + CO2 + Undecaprenyl diphosphate | cytosol | - | g.2332.peg.998 or g.2332.peg.2300 | -
undecaprenyl-diphosphatase | H2O + Undecaprenyl diphosphate => H+ + phosphate + Undecaprenyl phosphate | cytosol | 3.6.1.27 | g.2332.peg.1196 | -
Teichoic acid glucose substituted export | Peptidoglycan polymer (n-1 subunits) + Prenol-45n teichoic acid-glucose substituted <=> glycerol teichoic acid (n=45), linked, glucose substituted + Undecaprenyl phosphate | cytosol | - | (g.2332.peg.1537 or g.2332.peg.1753) and unknown gene | -
Teichoic acid unsubstituted export | Peptidoglycan polymer (n-1 subunits) + Prenol-45n teichoic acid <=> glycerol teichoic acid (n=45), linked, unsubstituted + Undecaprenyl phosphate | cytosol | - | (g.2332.peg.1537 or g.2332.peg.1753) and unknown gene | -
Polyglycerol-phosphate alpha-glucosyltransferase | Prenol-45n teichoic acid + 45 UDPglucose <=> 45 H+ + Prenol-45n teichoic acid-glucose substituted + 45 UDP | cytosol | - | - | -
Ethanolamine ammonia-lyase | Ethanolamine => Acetaldehyde + Ammonium | cytosol | 4.3.1.7 | g.2332.peg.97 | -
Ethanolamine phosphorylase | Ethanolamine + phosphate => (2-Aminoethyl)phosphonate + Hydrogen peroxide | cytosol | 4.99.1.- | g.2332.peg.1301 or g.2332.peg.1040 | -
glucosamine-1-phosphate N-acetyltransferase | Acetyl-CoA + D-Glucosamine 1-phosphate => N-Acetyl-D-glucosamine 1-phosphate + CoA + H+ | cytosol | 2.3.1.157 | 562973.4.473_5_4.peg | -
glutamine synthetase (uaaAgld) | ATP + Ammonium + Undecaprenyl-diphospho-N-acetylmuramoyl-(N-acetylglucosamine)-L-alanyl-D-glutamyl-L-lysyl-D-alanyl-D-alanine => ADP + H+ + phosphate + Undecaprenyl-diphospho-N-acetylmuramoyl-(N-acetylglucosamine)-L-alanyl-D-glutaminyl-L-lysyl-D-alanyl-D-alanine | cytosol | 6.3.1.2 | g.2332.peg.432 or g.2332.peg.771 | -
phosphoglucosamine mutase | D-Glucosamine 1-phosphate <=> D-Glucosamine 6-phosphate | cytosol | 5.4.2.10 | 562973.4.2383_3.peg | -
DTDP-4-Dehydrorhamnose 3, 5-Epimerase | dTDP-4-dehydro-6-deoxy-alpha-D-glucose(2-) => dTDP-4-dehydro-6-deoxy-L-mannose(2-) | cytosol | 5.1.3.13 | g.2332.peg.1063 or g.2332.peg.1803 | -
myristoyl-lipoteichoic acid synthesis (n=24), linked, N-acetylglucosamine substituted | Myristoyllipoteichoic acid (n=24), linked, unsubstituted + 24 UDP-N-acetyl-alpha-D-glucosamine(2-) <=> 24 H+ + Myristoyllipoteichoic acid (n=24), linked, N-acetyl-D-glucosamine + 24 UDP | cytosol | 2.7.8.- | g.2332.peg.1036 or g.2332.peg.1093 | -
palmitoyl-lipoteichoic acid synthesis (n=24), linked, N-acetylglucosamine substituted | Palmitoyllipoteichoic acid (n=24), linked, unsubstituted + 24 UDP-N-acetyl-alpha-D-glucosamine(2-) <=> 24 H+ + Palmitoyllipoteichoic acid (n=24), linked, N-acetyl-D-glucosamine + 24 UDP | cytosol | 2.7.8.- | g.2332.peg.1093 or g.2332.peg.1036 | -
stearoyl-lipoteichoic acid synthesis (n=24), linked, N-acetylglucosamine substituted | Stearoyllipoteichoic acid (n=24), linked, unsubstituted + 24 UDP-N-acetyl-alpha-D-glucosamine(2-) <=> 24 H+ + Stearoyllipoteichoic acid (n=24), linked, N-acetyl-D-glucosamine + 24 UDP | cytosol | 2.7.8.- | g.2332.peg.1036 or g.2332.peg.1093 | -
anteisopentadecanoyl-lipoteichoic acid synthesis (n=24), linked, N-acetylglucosamine substituted | Anteisopentadecanoyllipoteichoic acid (n=24), linked, unsubstituted + 24 UDP-N-acetyl-alpha-D-glucosamine(2-) <=> Anteisopentadecanoyllipoteichoic acid (n=24), linked, N-acetyl-D-glucosamine + 24 H+ + 24 UDP | cytosol | 2.7.8.- | g.2332.peg.1036 or g.2332.peg.1093 | -
anteisoheptadecanoyl-lipoteichoic acid synthesis (n=24), linked, N-acetylglucosamine substituted | Anteisoheptadecanoyllipoteichoic acid (n=24), linked, unsubstituted + 24 UDP-N-acetyl-alpha-D-glucosamine(2-) <=> Anteisoheptadecanoyllipoteichoic acid (n=24), linked, N-acetyl-D-glucosamine + 24 H+ + 24 UDP | cytosol | 2.7.8.- | g.2332.peg.1093 or g.2332.peg.1036 | -
isotetradecanoyl-lipoteichoic acid synthesis (n=24), linked, N-acetylglucosamine substituted | Isotetradecanoyllipoteichoic acid (n=24), linked, unsubstituted + 24 UDP-N-acetyl-alpha-D-glucosamine(2-) <=> 24 H+ + Isotetradecanoyllipoteichoic acid (n=24), linked, N-acetyl-D-glucosamine + 24 UDP | cytosol | 2.7.8.- | g.2332.peg.1036 or g.2332.peg.1093 | -
isopentadecanoyl-lipoteichoic acid synthesis (n=24), linked, N-acetylglucosamine substituted | Isopentadecanoyllipoteichoic acid (n=24), linked, unsubstituted + 24 UDP-N-acetyl-alpha-D-glucosamine(2-) <=> 24 H+ + Isopentadecanoyllipoteichoic acid (n=24), linked, N-acetyl-D-glucosamine + 24 UDP | cytosol | 2.7.8.- | g.2332.peg.1036 or g.2332.peg.1093 | -
isohexadecanoyl-lipoteichoic acid synthesis (n=24), linked, N-acetylglucosamine substituted | Isohexadecanoyllipoteichoic acid (n=24), linked, unsubstituted + 24 UDP-N-acetyl-alpha-D-glucosamine(2-) <=> 24 H+ + Isohexadecanoyllipoteichoic acid (n=24), linked, N-acetyl-D-glucosamine + 24 UDP | cytosol | 2.7.8.- | g.2332.peg.1036 or g.2332.peg.1093 | -
isoheptadecanoyl-lipoteichoic acid synthesis (n=24), linked, N-acetylglucosamine substituted | Isoheptadecanoyllipoteichoic acid (n=24), linked, unsubstituted + 24 UDP-N-acetyl-alpha-D-glucosamine(2-) <=> 24 H+ + Isoheptadecanoyllipoteichoic acid (n=24), linked, N-acetyl-D-glucosamine + 24 UDP | cytosol | 2.7.8.- | g.2332.peg.1093 or g.2332.peg.1036 | -
UDP-N-acetylenolpyruvoylglucosamine reductase | H+ + NADPH + UDP-N-acetyl-3-O-(1-carboxyvinyl)-D-glucosamine => NADP+ + UDP-N-acetylmuramate | cytosol | 1.1.1.158 | g.2332.peg.1132 | -
UDP-N-acetylmuramoyl-L-alanine synthetase | L-alanine + ATP + UDP-N-acetylmuramate => ADP + H+ + phosphate + UDP-N-acetylmuramoyl-L-alanine | cytosol | 6.3.2.8 | g.2332.peg.2498 | -
UDP-N-acetylmuramoyl-L-alanyl-D-glutamate synthetase | ATP + D-Glutamate + UDP-N-acetylmuramoyl-L-alanine => ADP + H+ + phosphate + UDP-N-acetylmuramoyl-L-alanyl-D-glutamate | cytosol | 6.3.2.9 | g.2332.peg.2267 or g.2332.peg.2424 | -
UDP-N-acetylmuramoyl-L-alanyl-D-glutamyl-meso-2,6-diaminopimelate synthetase | meso-2,6-Diaminoheptanedioate + ATP + UDP-N-acetylmuramoyl-L-alanyl-D-glutamate => ADP + H+ + phosphate + UDP-N-acetylmuramoyl-L-alanyl-D-gamma-glutamyl-meso-2,6-diaminopimelate | cytosol | 6.3.2.13 | g.2332.peg.2188 | -
UDP-N-acetylmuramoyl-L-alanyl-D-glutamyl-meso-2,6-diaminopimeloyl-D-alanyl-D-alanine synthetase | D-Alanyl-D-alanine + ATP + UDP-N-acetylmuramoyl-L-alanyl-D-gamma-glutamyl-meso-2,6-diaminopimelate => ADP + H+ + phosphate + UDP-N-acetylmuramoyl-L-alanyl-D-glutamyl-meso-2,6-diaminopimeloyl-D-alanyl-D-alanine | cytosol | 6.3.2.15 | g.2332.peg.2479 | -
Undecaprenyl diphosphate synthase | Farnesyl diphosphate + 8 Isopentenyl diphosphate => 8 Diphosphate + Undecaprenyl diphosphate | cytosol | 2.5.1.31 | g.2332.peg.1115 or g.2332.peg.2053 | -
URFGTT | 2-Octaprenyl-6-methoxy-1,4-benzoquinone + S-Adenosyl-L-methionine => 2-Octaprenyl-3-methyl-6-methoxy-1,4-benzoquinone + S-Adenosyl-L-homocysteine + H+ | cytosol | 2.1.1.- | 562973.4.527_13.peg | -

Genes: g.2332.peg.1036, g.2332.peg.1093, g.2332.peg.2550, g.2332.peg.1625, g.2332.peg.97, g.2332.peg.1301, g.2332.peg.1040, 562973.4.473_5_4.peg, g.2332.peg.432, g.2332.peg.771, g.2332.peg.998, g.2332.peg.2300, 562973.4.2383_3.peg, g.2332.peg.1063, g.2332.peg.1803, g.2332.peg.1753, g.2332.peg.1537, g.2332.peg.556, g.2332.peg.2188, g.2332.peg.2093, g.2332.peg.2267, g.2332.peg.2424, g.2332.peg.2498, g.2332.peg.1132, g.2332.peg.1196, g.2332.peg.1115, g.2332.peg.2053, g.2332.peg.2479, 562973.4.527_13.peg